Folate biosynthesis - Microbacterium oryzae
KEGG pathway moj00790
Organism: Microbacterium oryzae (Prokaryotes > Bacteria > Actinomycetota > Microbacterium)
Projected from a reference pathway through KEGG orthologs, so not all of it need apply to this organism.
Class: Metabolism > Metabolism of cofactors and vitamins

## Tetrahydrofolate biosynthesis, GTP => THF (module M00126, partly present)
1. GTP => Formamidopyrimidine nucleoside triphosphate. GTP + H2O <=> Formamidopyrimidine nucleoside triphosphate (R00428, EC 3.5.4.16). Catalysed by GTP cyclohydrolase IA: D7D94_09120.
2. Formamidopyrimidine nucleoside triphosphate => 2,5-Diaminopyrimidine nucleoside triphosphate. Formamidopyrimidine nucleoside triphosphate + H2O <=> 2,5-Diaminopyrimidine nucleoside triphosphate + Formate (R05046, EC 3.5.4.16). Catalysed by GTP cyclohydrolase IA: D7D94_09120.
3. 2,5-Diaminopyrimidine nucleoside triphosphate <=> 2,5-Diamino-6-(5'-triphosphoryl-3',4'-trihydroxy-2'-oxopentyl)-amino-4-oxopyrimidine (R05048, EC 3.5.4.16). Catalysed by GTP cyclohydrolase IA: D7D94_09120.
4. 2,5-Diamino-6-(5'-triphosphoryl-3',4'-trihydroxy-2'-oxopentyl)-amino-4-oxopyrimidine => 7,8-Dihydroneopterin 3'-triphosphate. 7,8-Dihydroneopterin 3'-triphosphate + H2O <=> 2,5-Diamino-6-(5'-triphosphoryl-3',4'-trihydroxy-2'-oxopentyl)-amino-4-oxopyrimidine (R04639, EC 3.5.4.16). Catalysed by GTP cyclohydrolase IA: D7D94_09120.
5. 7,8-Dihydroneopterin 3'-triphosphate => Dihydroneopterin phosphate. Reaction R04638. No gene is listed for this step.
6. Dihydroneopterin phosphate => 7,8-Dihydroneopterin. Reaction R04621. No gene is listed for this step.
7. 7,8-Dihydroneopterin => 6-(Hydroxymethyl)-7,8-dihydropterin. 7,8-Dihydroneopterin <=> Glycolaldehyde + 6-(Hydroxymethyl)-7,8-dihydropterin (R03504, EC 4.1.2.25). Catalysed by 7,8-dihydroneopterin aldolase/epimerase/oxygenase: folB (D7D94_09110).
8. 6-(Hydroxymethyl)-7,8-dihydropterin => 6-Hydroxymethyl-7,8-dihydropterin diphosphate. ATP + 6-(Hydroxymethyl)-7,8-dihydropterin <=> AMP + 6-Hydroxymethyl-7,8-dihydropterin diphosphate (R03503, EC 2.7.6.3). Catalysed by 2-amino-4-hydroxy-6-hydroxymethyldihydropteridine diphosphokinase: folK (D7D94_09105).
9. From the product of step 7: 6-(Hydroxymethyl)-7,8-dihydropterin => Dihydropteroate. 6-(Hydroxymethyl)-7,8-dihydropterin + 4-Aminobenzoate <=> Dihydropteroate + H2O (R03066, EC 2.5.1.15). Catalysed by dihydropteroate synthase: folP (D7D94_09115).
10. From the product of step 8: 6-Hydroxymethyl-7,8-dihydropterin diphosphate => Dihydropteroate. 6-Hydroxymethyl-7,8-dihydropterin diphosphate + 4-Aminobenzoate <=> Diphosphate + Dihydropteroate (R03067, EC 2.5.1.15). Catalysed by dihydropteroate synthase: folP.
11. Dihydropteroate => Dihydrofolate. ATP + Dihydropteroate + L-Glutamate <=> ADP + Orthophosphate + Dihydrofolate (R02237, EC 6.3.2.12, 6.3.2.17). Catalysed by dihydrofolate synthase / folylpolyglutamate synthase: D7D94_02575.
12. Dihydrofolate <=> Tetrahydrofolate. Tetrahydrofolate + NAD+ <=> Dihydrofolate + NADH + H+ (R00936, EC 1.5.1.3). Catalysed by dihydrofolate reductase: D7D94_06280. Alternatively: Tetrahydrofolate + NADP+ <=> Dihydrofolate + NADPH + H+ (R00939, EC 1.5.1.3). Catalysed by dihydrofolate reductase: D7D94_06280.

## Further reactions
* GTP => 2,5-Diamino-6-(5-phospho-D-ribosylamino)pyrimidin-4(3H)-one. GTP + 4 H2O <=> Formate + 2,5-Diamino-6-(5-phospho-D-ribosylamino)pyrimidin-4(3H)-one + 2 Orthophosphate (R00425, EC 3.5.4.25). Catalysed by 3,4-dihydroxy 2-butanone 4-phosphate synthase / GTP cyclohydrolase II: ribA (D7D94_13325).
* 7,8-Dihydroneopterin => 7,8-Dihydroxanthopterin. 7,8-Dihydroneopterin + Oxygen <=> 7,8-Dihydroxanthopterin + Formate + Glycolaldehyde (R11037, EC 1.13.11.81). Catalysed by 7,8-dihydroneopterin aldolase/epimerase/oxygenase: folB.
* 7,8-Dihydroneopterin <=> 7,8-Dihydromonapterin (R11073, EC 5.1.99.8). Catalysed by 7,8-dihydroneopterin aldolase/epimerase/oxygenase: folB.
* Dihydrofolate <=> Folate. Dihydrofolate + NAD+ <=> Folate + NADH + H+ (R02235, EC 1.5.1.3). Catalysed by dihydrofolate reductase: D7D94_06280.
* Folate => Tetrahydrofolate. Tetrahydrofolate + 2 NAD+ <=> Folate + 2 NADH + 2 H+ (R00937, EC 1.5.1.3). Catalysed by dihydrofolate reductase: D7D94_06280.
* Tetrahydrofolate <=> THF-L-glutamate. ATP + Tetrahydrofolate + L-Glutamate <=> ADP + Orthophosphate + THF-L-glutamate (R00942, EC 6.3.2.17). Catalysed by dihydrofolate synthase / folylpolyglutamate synthase: D7D94_02575.
* Folate => Tetrahydrofolate. Tetrahydrofolate + 2 NADP+ <=> Folate + 2 NADPH + 2 H+ (R00940, EC 1.5.1.3). Catalysed by dihydrofolate reductase: D7D94_06280.
* Dihydrofolate <=> Folate. Dihydrofolate + NADP+ <=> Folate + NADPH + H+ (R02236, EC 1.5.1.3). Catalysed by dihydrofolate reductase: D7D94_06280.
* 7,8-Dihydrobiopterin => Tetrahydrobiopterin. Tetrahydrobiopterin + NADP+ <=> 7,8-Dihydrobiopterin + NADPH + H+ (R11765, EC 1.5.1.3). Catalysed by dihydrofolate reductase: D7D94_06280.
* 4-Amino-4-deoxychorismate => 4-Aminobenzoate. 4-Amino-4-deoxychorismate <=> 4-Aminobenzoate + Pyruvate (R05553, EC 4.1.3.38). Catalysed by 4-amino-4-deoxychorismate lyase: D7D94_12115.
* THF-polyglutamate <=> THF-polyglutamate. ATP + THF-polyglutamate(n) + L-Glutamate <=> ADP + Orthophosphate + THF-polyglutamate(n+1) (R04241, EC 6.3.2.17). Catalysed by dihydrofolate synthase / folylpolyglutamate synthase: D7D94_02575.
